Biosynthesis of various plant secondary metabolites - Verrucomicrobia bacterium S94
KEGG pathway vbs00999
Organism: Verrucomicrobia bacterium S94 (Prokaryotes > Bacteria > Verrucomicrobiota > unclassified Verrucomicrobia)
Projected from a reference pathway through KEGG orthologs, so not all of it need apply to this organism.
Class: Metabolism > Biosynthesis of other secondary metabolites

Reactions:
- L-Methionine => S-Adenosyl-L-methionine. Orthophosphate + Diphosphate + S-Adenosyl-L-methionine <=> ATP + L-Methionine + H2O (R00177, EC 2.5.1.6). Catalysed by S-adenosylmethionine synthetase: EGM51_06055, EGM51_07195.
- cis-beta-D-Glucosyl-2-hydroxycinnamate => cis-2-Hydroxycinnamate. cis-beta-D-Glucosyl-2-hydroxycinnamate + H2O <=> cis-2-Hydroxycinnamate + D-Glucose (R04998, EC 3.2.1.21). Catalysed by beta-glucosidase: EGM51_05555; beta-glucosidase: EGM51_14205.
